Methylglyoxal degradation in Pseudomonas panipatensis

Class: Secondary metabolite metabolism. Proteins placed by automatic annotation (unreviewed entries).

Sub-pathway: (R)-lactate from methylglyoxal
Step 1 of 2: lactoylglutathione lyase (EC 4.4.1.5). Genes: SAMN05216272_101154 (A0A1G8BP07)
  (R)-S-lactoylglutathione = methylglyoxal + glutathione [RHEA:19069]
Step 2 of 2: hydroxyacylglutathione hydrolase (EC 3.1.2.6). Genes: gloB (SAMN05216272_103160, A0A1G8FCF0)
  an S-(2-hydroxyacyl)glutathione + H2O = a 2-hydroxy carboxylate + glutathione + H(+) [RHEA:21864]
